Organism: Streptosporangium roseum DSM 43021. Proteins placed by automatic annotation (unreviewed entries).

Sub-pathway: D-xylulose 5-phosphate from L-arabinose (bacterial route)
Step 1 of 3: L-arabinose isomerase (EC 5.3.1.4). Genes: araA (Sros_6217, D2AYG3)
  beta-L-arabinopyranose = L-ribulose [RHEA:14821]
Step 2 of 3: ribulokinase (EC 2.7.1.16). Genes: araB (Sros_6219, D2AYG5)
  L-ribulose + ATP = L-ribulose 5-phosphate + ADP + H(+) [RHEA:22072]
  D-ribulose + ATP = D-ribulose 5-phosphate + ADP + H(+) [RHEA:17601]

Pathway: L-arabinose degradation via L-ribulose (carbohydrate degradation) in Streptosporangium roseum DSM 43021.
